Organism: Limnohabitans planktonicus II-D5. Proteins placed by automatic annotation (unreviewed entries).

Member: molybdopterin synthase (EC 2.8.1.12). Genes: H663_003365 (A0A2T7UHB6)
  2 [molybdopterin-synthase sulfur-carrier protein]-C-terminal-Gly-aminoethanethioate + cyclic pyranopterin phosphate + H2O = molybdopterin + 2 [molybdopterin-synthase sulfur-carrier protein]-C-terminal Gly-Gly + 2 H(+) [RHEA:26333]
Member: molybdopterin adenylyltransferase (EC 2.7.7.75). Genes: H663_015205 (A0A2T7UB08)
  molybdopterin + ATP + H(+) = adenylyl-molybdopterin + diphosphate [RHEA:31331]
Member: molybdopterin molybdotransferase (EC 2.10.1.1). Genes: H663_012125 (A0A2T7UCS0), H663_003355 (A0A2T7UH35)
  adenylyl-molybdopterin + molybdate = Mo-molybdopterin + AMP + H(+) [RHEA:35047]
Member: GTP 3',8-cyclase (EC 4.1.99.22). Genes: moaA (H663_012115, A0A2T7UCM8)
  GTP + AH2 + S-adenosyl-L-methionine = (8S)-3',8-cyclo-7,8-dihydroguanosine 5'-triphosphate + 5'-deoxyadenosine + L-methionine + A + H(+) [RHEA:49576]
Member: cyclic pyranopterin monophosphate synthase (EC 4.6.1.17). Genes: moaC (H663_019090, A0A2T7U8Y3)
  (8S)-3',8-cyclo-7,8-dihydroguanosine 5'-triphosphate = cyclic pyranopterin phosphate + diphosphate [RHEA:49580]

Pathway: molybdopterin biosynthesis (cofactor biosynthesis) in Limnohabitans planktonicus II-D5.
